O-Antigen repeat unit biosynthesis - Deinococcus maricopensis
KEGG pathway dmr00542
Organism: Deinococcus maricopensis (Prokaryotes > Bacteria > Deinococcota > Deinococcus)
The steps and any description are KEGG's general ones. This genome's genes are matched to them by orthology.
Class: Metabolism > Glycan biosynthesis and metabolism

[Genes]
* Deima_1271: glycosyl transferase family 4 [K02851; EC 2.7.8.33, 2.7.8.35]
